One subsystem of AGORA2 Ruminiclostridium thermocellum ATCC 27405, a genome-scale metabolic model of Ruminiclostridium thermocellum ATCC 27405, version 2.01: 15 reactions and 24 genes.

reaction | equation | compartment | EC | gene rule | PMID
aldehyde dehydrogenase (aminoacetaldehyde, nad[c]) | Aminoacetaldehyde + Water + Nicotinamide adenine dinucleotide ⇌ Glycine + 2 proton + Nicotinamide adenine dinucleotide - reduced | cytosol | 1.2.1.3 | CTHE_RS11640 | -
acetaldehyde dehydrogenase (acetylating) | Acetaldehyde + Coenzyme A + Nicotinamide adenine dinucleotide ⇌ Acetyl-CoA + proton + Nicotinamide adenine dinucleotide - reduced | cytosol | 1.2.1.10 | adhE | -
Acetyl-CoA:carbon-dioxide ligase (ADP-forming) | Acetyl-CoA + Carboxybiotin-carboxyl-carrier protein → Holocarboxylase (biotin covalent bound to Lys residue of apoC) + Malonyl-CoA | cytosol | 6.4.1.2 | CTHE_RS03640 and CTHE_RS03640 | -
Pyruvate-flavodoxin oxidoreductase (EC 1.2.7.-) | Acetyl-CoA + Carbon dioxide + Reduced ferredoxin ⇌ Coenzyme A + Oxidized ferredoxin + proton + Pyruvate | cytosol | 1.2.7.1 | (CTHE_RS14565 or CTHE_RS12460) or (CTHE_RS12475 or CTHE_RS14580) or (porA or CTHE_RS14575) or (CTHE_RS12465 or CTHE_RS14570) or nifJ | -
pyruvate formate lyase | Coenzyme A + Pyruvate → Acetyl-CoA + Formate | cytosol | 2.3.1.54 | pflB or pflA | -
phosphotransacetylase | Acetyl-CoA + hydrogenphosphate ⇌ Acetyl phosphate + Coenzyme A | cytosol | 2.3.1.8 | pta | -
acetate kinase | Acetate + ATP ⇌ Acetyl phosphate + ADP | cytosol | 2.7.2.1 | CTHE_RS05320 | -
alcohol dehydrogenase (glycerol) | D-Glyceraldehyde + proton + Nicotinamide adenine dinucleotide - reduced ⇌ Glycerol + Nicotinamide adenine dinucleotide | cytosol | 1.1.1.1 | adhE or CTHE_RS02020 or CTHE_RS02050 | -
alcohol dehydrogenase (butanol) | butanol + Nicotinamide adenine dinucleotide ⇌ Butanal + proton + Nicotinamide adenine dinucleotide - reduced | cytosol | 1.1.1.- | CTHE_RS00520 and unknown gene | -
Hydroxyacylglutathione Hydrolase | Water + (R)-S-lactoylglutathionate(1-) → Reduced glutathione + proton + D-lactate | cytosol | 3.1.2.6 | CTHE_RS06975 | -
L-Lactate dehydrogenase, irreversible | 2 Ferricytochrome c + L-lactate → 2 Ferrocytochrome C + 2 proton + Pyruvate | cytosol | - | CTHE_RS05465 or CTHE_RS01805 | -
L-Lactate dehydrogenase (ubiquinone) | L-lactate + Ubiquinone-8 → Pyruvate + Ubiquinol-8 | cytosol | 1.1.2.3 | CTHE_RS05465 or CTHE_RS01805 | -
L-Lactate dehydrogenase (menaquinone) | L-lactate + Menaquinone 8 → Menaquinol 8 + Pyruvate | cytosol | 1.1.2.3 | CTHE_RS01805 or CTHE_RS05465 | -
Malic Enzyme (NADP) | L-malate + Nicotinamide adenine dinucleotide phosphate → Carbon dioxide + Nicotinamide adenine dinucleotide phosphate - reduced + Pyruvate | cytosol | 1.1.1.40 | CTHE_RS01800 | -
Methylglyoxal Synthase | Dihydroxyacetone phosphate → methylglyoxal + hydrogenphosphate | cytosol | 4.2.3.3 | CTHE_RS00490 | -

Genes: CTHE_RS11640, adhE, CTHE_RS03640, CTHE_RS05320, CTHE_RS02020, CTHE_RS02050, CTHE_RS00520, CTHE_RS06975, CTHE_RS05465, CTHE_RS01805, CTHE_RS01800, CTHE_RS00490, pflB, pflA, CTHE_RS14565, CTHE_RS12460, CTHE_RS12475, CTHE_RS14580, porA, CTHE_RS14575, CTHE_RS12465, CTHE_RS14570, nifJ, pta

Subsystem: Pyruvate metabolism